Glycine, serine and threonine metabolism - Lactobacillus gasseri ATCC 33323
KEGG pathway lga00260
Organism: Lactobacillus gasseri ATCC 33323 (Prokaryotes > Bacteria > Bacilli > Lactobacillus)
Derived from the reference map by orthology, which does not show that the pathway is active here.
Class: Metabolism > Amino acid metabolism

Threonine biosynthesis, aspartate => homoserine => threonine (module M00018, complete in this genome):
(1) L-Aspartate => 4-Phospho-L-aspartate. ATP + L-Aspartate <=> ADP + 4-Phospho-L-aspartate (R00480, EC 2.7.2.4). Catalysed by aspartate kinase: LGAS_1078.
(2) 4-Phospho-L-aspartate => L-Aspartate 4-semialdehyde. L-Aspartate 4-semialdehyde + Orthophosphate + NADP+ <=> 4-Phospho-L-aspartate + NADPH + H+ (R02291, EC 1.2.1.11). Catalysed by aspartate-semialdehyde dehydrogenase: LGAS_1077.
(3) L-Aspartate 4-semialdehyde <=> L-Homoserine. L-Homoserine + NAD+ <=> L-Aspartate 4-semialdehyde + NADH + H+ (R01773, EC 1.1.1.3). Catalysed by homoserine dehydrogenase: LGAS_1075. Alternatively: L-Homoserine + NADP+ <=> L-Aspartate 4-semialdehyde + NADPH + H+ (R01775, EC 1.1.1.3). Catalysed by homoserine dehydrogenase: LGAS_1075.
(4) L-Homoserine => O-Phospho-L-homoserine. ATP + L-Homoserine <=> ADP + O-Phospho-L-homoserine (R01771, EC 2.7.1.39). Catalysed by homoserine kinase: LGAS_1074.
(5) O-Phospho-L-homoserine => L-Threonine. O-Phospho-L-homoserine + H2O <=> L-Threonine + Orthophosphate (R01466, EC 4.2.3.1). Catalysed by threonine synthase: LGAS_1076.

Further reactions:
  Glycine <=> L-Serine. 5,10-Methylenetetrahydrofolate + Glycine + H2O <=> Tetrahydrofolate + L-Serine (R00945, EC 2.1.2.1). Catalysed by glycine hydroxymethyltransferase: LGAS_0256.
  D-Glycerate => 2-Phospho-D-glycerate. D-Glycerate + ATP <=> 2-Phospho-D-glycerate + ADP (R08572, EC 2.7.1.165). Catalysed by glycerate 2-kinase: LGAS_0348.
  2-Phospho-D-glycerate <=> 3-Phospho-D-glycerate (R01518, EC 5.4.2.11). Catalysed by 2,3-bisphosphoglycerate-dependent phosphoglycerate mutase: LGAS_0167, LGAS_0332.

Modules complete in this genome:
  Threonine biosynthesis, aspartate => homoserine => threonine (M00018)
